Selenocysteinyl-tRNA(Sec) biosynthesis in Fusarium heterosporum

Class: Aminoacyl-tRNA biosynthesis. Proteins placed by automatic annotation (unreviewed entries).

Other members. Genes: FHETE_5687 (A0A8H5T8K1), FHETE_6215 (A0A8H5WNG6)
